EMBL GEMs Oceanibaculum indicum P24: genome-scale metabolic model of Oceanibaculum indicum P24
Built automatically with CarveMe from the RefSeq genome (Machado et al. 2018, PMID 30192979).

The model has 1656 reactions, 1221 metabolites and 837 genes. Metabolites by compartment: cytosol 867, periplasm 192, extracellular space 162.
The model file names no subsystems; reactions are grouped by the subsystem or pathway that their identifiers have in BiGG, VMH, KEGG or MetaCyc, so a group may be only a fragment of its pathway.

Subsystems (reactions, genes):
- Exchange and demand reactions: 165, 0
- Cofactor and Prosthetic Group Biosynthesis: 131, 106
- Glycerophospholipid metabolism: 119, 20
- Cell Envelope Biosynthesis: 119, 52
- Transport, Inner Membrane: 116, 87
- Alternate Carbon Metabolism: 84, 70
- Transport, Outer Membrane Porin: 78, 3
- Nucleotide Salvage Pathway: 78, 43
- Transport: 59, 63
- Membrane Lipid Metabolism: 51, 34
- Lipopolysaccharide Biosynthesis / Recycling: 49, 20
- Inorganic Ion Transport and Metabolism: 38, 34
- Arginine and proline metabolism: 32, 33
- Murein Recycling: 26, 18
- PHAs Metabolism: 24, 2
- Oxidative Phosphorylation: 24, 28
- Transport, extracellular: 21, 15
- Purine and Pyrimidine Biosynthesis: 20, 21
- Tyrosine, Tryptophan, and Phenylalanine Metabolism: 20, 26
- Valine, leucine, and isoleucine metabolism: 19, 24
- Transport, Outer Membrane: 17, 6
- Methionine Metabolism: 17, 13
- Lysine metabolism: 16, 8
- Reactions with no subsystem: 16, 12
- Glycolysis / Gluconeogenesis: 16, 18
- Histidine metabolism: 15, 14
- Cysteine Metabolism: 13, 18
- Threonine and Lysine Metabolism: 13, 22
- Folate Metabolism: 12, 7
- Murein Biosynthesis: 12, 7
- Pyruvate metabolism: 10, 11
- Citric Acid Cycle: 9, 10
- Nitrogen metabolism: 9, 10
- Glycine and Serine Metabolism: 9, 11
- Pentose phosphate pathway: 8, 6
- Amino acids and related molecules: 7, 5
- Aromatic Compounds Degradation, B Ketoadipate pathway: 6, 4
- Aromatic Compound degradation: 6, 5
- Vitamins and Cofactor Biosynthesis: 6, 4
- Carbohydrates and related molecules: 6, 5
- Anaplerotic Reactions: 6, 8
- 4 hydroxyphenylacetate catabolism: 5, 3
- Lipids: 5, 2
- Alanine and Aspartate Metabolism: 5, 12
- Methylglyoxal Metabolism: 5, 5
- Nucleotides and nucleic acids: 4, 4
- Nucleotides: 4, 3
- Other Amino Acid Metabolism: 4, 6
- Putative Transporters: 4, 1
- Energy Metabolism: 4, 2
- Valine, leucine and isoleucine degradation: 4, 2
- Fatty Acid Metabolism: 4, 0
- Central Metabolism: 4, 4
- Aromatic Acid Breakdown: 3, 3
- Tyrosine metabolism: 3, 1
- Fatty Acid Degradation: 3, 3
- Butanoate metabolism: 3, 3
- Amino Acid Metabolism: 3, 4
- Glycine, serine and threonine metabolism: 3, 2
- Purine metabolism: 3, 0
- Folate biosynthesis: 3, 1
- Polyprenyl Metabolism: 3, 2
- Fatty acid activation: 3, 2
- Glutamate metabolism: 3, 5
- Glycine, serine, alanine, and threonine metabolism: 3, 4
- Propanoate metabolism: 2, 5
- Nucleotide Metabolism: 2, 2
- TCA cycle: 2, 3
- Pyrimidine catabolism: 2, 1
- Riboflavin metabolism: 2, 3
- Fructose and mannose metabolism: 2, 1
- Glyoxylate Metabolism: 2, 1
- Glyoxylate and dicarboxylate metabolism: 2, 4
- Glutathione metabolism: 2, 2
- Biomass and maintenance functions: 2, 2
- Gluconeogenesis: 2, 1
- Respiration: 2, 2
- Pentose and glucuronate interconversions: 2, 1
- Benzoate degradation: 1, 2
- Aminosugars metabolism: 1, 0
- Alternate Carbon, Butanediol Metabolism: 1, 4
- Pyruvate Met: 1, 1
- Transport of unknown mechanism: 1, 0
- Coenzymes and prosthetic groups: 1, 1
- Purine metabolism (De novo): 1, 2
- Stickland Reaction: 1, 1
- Glycerolipid metabolism: 1, 1
- Cellulose Metabolism: 1, 0
- Other function: 1, 1
- Alternate Carbon and Nitrogen source, Amines and Polyamines Metabolism: 1, 1
- Methane metabolism: 1, 2
- Wood Ljungadhl Pathway: 1, 1
- Sulfur metabolism: 1, 0
- Membrane Metabolism: 1, 0
- Terpenoid backbone biosynthesis: 1, 1
- Channel-type facilitator: 1, 5
- Starch and sucrose metabolism: 1, 1
- Inositol phosphate metabolism: 1, 1
- 1 2 Propanediol Catabolism: 1, 1
- Inositol Metabolism: 1, 1
- NAD Metabolism: 1, 1
- Other: 1, 0
- Pyrimidine metabolism: 1, 1
- Nitrite metabolism: 1, 1
- Vitamin B6 metabolism: 1, 1
- Alternate Carbon source: 1, 0
- Cofactor Metabolism: 1, 1
- Glycogen and sucrose metabolism: 1, 1
- Alanine, aspartate and glutamate metabolism: 1, 1
- Oxidoreduction of electron transfer metabolites: 1, 1
- SUCC transport: 1, 1
- FUM transport: 1, 0
- Cofactor and Prosthetic Group Metabolism: 1, 3
- ATP-driven transport: 1, 5
- Thiamine metabolism: 1, 1
- Tryptophan metabolism: 1, 2
- UREA CYCLE: 1, 7
- Transport, ABC system: 1, 5

Biomass reaction Biomass reaction: 0.000215957 10-Formyltetrahydrofolate + 0.497466 L-Alanine + 0.000215957 S-Adenosyl-L-methionine + 0.286451 L-Arginine + 0.233442 L-Asparagine + 0.233442 L-Aspartate + 52.4155 ATP + 0.00504062 Calcium + 0.00504062 Chloride + 0.000557809 Coenzyme A + 9.68419e-05 Co2+ + 0.129292 CTP + 0.000686609 Cu2+ + 0.0886878 L-Cysteine + 0.0253397 DATP + 0.0261638 DCTP + 0.0261638 DGTP + 0.0253397 DTTP + 0.000215957 Flavin adenine dinucleotide oxidized + 0.00650293 Fe2+ + 0.00756142 Fe3+ + 0.254849 L-Glutamine + 0.254849 L-Glutamate + 0.59329 Glycine + 0.208303 GTP + 47.0666 H2O + 0.0917461 L-Histidine + 0.281354 L-Isoleucine + 0.189029 Potassium + 0.436303 L-Leucine + 0.332324 L-Lysine + 0.148832 L-Methionine + 0.00840103 Magnesium + 0.000215957 5,10-Methylenetetrahydrofolate + 0.000669178 Mn2+ + 9.68419e-05 Menaquinol 8 + 0.00177318 Nicotinamide adenine dinucleotide + 0.000432883 Nicotinamide adenine dinucleotide phosphate + 0.179414 L-Phenylalanine + 0.214074 L-Proline + 0.000215957 Pyridoxal 5'-phosphate + 0.000215957 Riboflavin + 0.208977 L-Serine + 0.004201 Sulfate + 0.000215957 5,6,7,8-Tetrahydrofolate + 0.000215957 Thiamine diphosphate + 0.245675 L-Threonine + 0.0550478 L-Tryptophan + 0.133541 L-Tyrosine + 0.0968419 Undecaprenyl-diphospho-N-acetylmuramoyl-(N-acetylglucosamine)-L-ala-D-glu-meso-2,6-diaminopimeloyl-D-ala-D-ala + 0.139553 UTP + 0.409798 L-Valine + 0.000330231 Zinc => 52.2462 ADP + 52.2462 H+ + 52.242 Phosphate + 0.749462 Diphosphate